Biotin biosynthesis in Aspergillus mulundensis

Class: Cofactor biosynthesis. Proteins placed by automatic annotation (unreviewed entries).

Other members. Genes: DSM5745_04153 (A0A3D8SBV5), DSM5745_04152 (A0A3D8SBX8)
